# Starch and sucrose metabolism - Eurytemora carolleeae
KEGG pathway eaf00500
Organism: Eurytemora carolleeae (Eukaryotes > Animals > other Arthropods > Crustaceans)
Projected from a reference pathway through KEGG orthologs, so not all of it need apply to this organism.
Class: Metabolism > Carbohydrate metabolism

[Glycogen biosynthesis, glucose-1P => glycogen/starch (module M00854, complete in this genome)]
1) D-Glucose 1-phosphate => UDP-glucose. UTP + D-Glucose 1-phosphate <=> Diphosphate + UDP-glucose (R00289, EC 2.7.7.9). Catalysed by UTP--glucose-1-phosphate uridylyltransferase: UGP (111701584).
2) UDP-glucose => Amylose. UDP-glucose + Amylose <=> UDP + Amylose (R00292, EC 2.4.1.11). Catalysed by glycogen synthase: 111699296, GlyS (111711036); glycogenin: Gyg (111705798).
3) From the substrate of step 1: D-Glucose 1-phosphate => ADP-glucose. Reaction R00948. No gene is listed for this step.
4) ADP-glucose => Amylose. Reaction R02421. No gene is listed for this step.
5) Amylose <=> Starch (R02110, EC 2.4.1.18). Catalysed by 1,4-alpha-glucan branching enzyme: AGBE (111697442).

[Glycogen degradation, glycogen => glucose-6P (module M00855, complete in this genome)]
1) Starch => D-Glucose 1-phosphate. Starch + Orthophosphate <=> Amylose + D-Glucose 1-phosphate (R02111, EC 2.4.1.1). Catalysed by glycogen phosphorylase: 111706963; glycogen debranching enzyme: 111717975.
2) D-Glucose 1-phosphate <=> D-Glucose 6-phosphate (R08639, EC 5.4.2.2). Catalysed by phosphoglucomutase: Pgm1 (111717031).

[Further reactions]
  D-Glucose => D-Glucose 6-phosphate. ATP + D-Glucose <=> ADP + D-Glucose 6-phosphate (R00299, EC 2.7.1.1). Catalysed by hexokinase: 111694987, 111696286, 111697805, 111704056, 111704411, 111708899.
  alpha,alpha-Trehalose => D-Glucose. alpha,alpha-Trehalose + H2O <=> 2 D-Glucose (R00010, EC 3.2.1.28). Catalysed by alpha,alpha-trehalase: 111694901, 111701409.
  D-Glucose 6-phosphate <=> D-Fructose 6-phosphate (R00771, EC 5.3.1.9). Catalysed by glucose-6-phosphate isomerase: Pgi (111702520).
  UDP-glucose + D-Glucose 6-phosphate => alpha,alpha'-Trehalose 6-phosphate. UDP-glucose + alpha-D-Glucose 6-phosphate <=> UDP + alpha,alpha'-Trehalose 6-phosphate (R02737, EC 2.4.1.15). Catalysed by trehalose 6-phosphate synthase/phosphatase: 111698537, Tps1 (111701542), 111703322, 111708546.
  alpha,alpha'-Trehalose 6-phosphate => alpha,alpha-Trehalose. alpha,alpha'-Trehalose 6-phosphate + H2O <=> alpha,alpha-Trehalose + Orthophosphate (R02778, EC 3.1.3.12). Catalysed by trehalose 6-phosphate synthase/phosphatase: 111698537, Tps1, 111703322, 111708546.
  Cellulose => Cellobiose. Cellulose + H2O <=> Cellulose + Cellobiose (R02886, EC 3.2.1.91). Catalysed by cellulose 1,4-beta-cellobiosidase: 111712373.
  Cellulose => Cellodextrin. Cellulose + H2O <=> Cellulose + Cellodextrin (R11307, EC 3.2.1.4). Catalysed by endoglucanase: 111697625, 111703052, 111708090, 111709274, 111712358.
  Cellodextrin <=> Cellobiose (R11308, EC 3.2.1.4, 3.2.1.91). Catalysed by endoglucanase: 111697625, 111703052, 111708090, 111709274, 111712358; cellulose 1,4-beta-cellobiosidase: 111712373.
  Starch => D-Glucose. Starch + H2O <=> D-Glucose + Starch (R01790, EC 3.2.1.3). Catalysed by glucoamylase: 111718245.
  Starch <=> Dextrin + Maltose (R02112, EC 3.2.1.1). Catalysed by alpha-amylase: 111702010, 111703143, 111706008, 111718021.
  Dextrin => D-Glucose. Dextrin + H2O <=> D-Glucose + Dextrin (R01791, EC 3.2.1.3). Catalysed by glucoamylase: 111718245.
  Maltodextrin => Maltose. Maltodextrin + H2O <=> Maltose (R11262, EC 3.2.1.1). Catalysed by alpha-amylase: 111702010, 111703143, 111706008, 111718021.
  D-Fructose => D-Fructose 6-phosphate. ATP + D-Fructose <=> ADP + D-Fructose 6-phosphate (R00760, EC 2.7.1.1). Catalysed by hexokinase: 111694987, 111696286, 111697805, 111704056, 111704411, 111708899.
  1,3-beta-D-Glucan => D-Glucose. 1,3-beta-D-Glucan + H2O <=> D-Glucose + 1,3-beta-D-Glucan (R00308, EC 3.2.1.58). Catalysed by glucan 1,3-beta-glucosidase: 111699560, 111708843.

[Other genes on the map]
  Pgm2a (111705319): phosphoglucomutase-2 [K15779; EC 5.4.2.2, 5.4.2.7]

[Compounds on the reference map, across all species]
UDP-glucose; D-Glucose; D-Fructose 6-phosphate; Sucrose; D-Glucose 6-phosphate; D-Fructose; D-Glucose 1-phosphate; Cellobiose; Maltose; Isomaltose; Starch; Dextran; GDP-glucose; ADP-glucose; CDP-glucose; beta-D-Glucose 1-phosphate; alpha,alpha'-Trehalose 6-phosphate; Amylose; Dextrin; Cellulose; beta-D-Glucoside; 1,3-beta-D-Glucan; Cyclomaltodextrin; alpha,alpha-Trehalose; alpha-D-Glucose 1,6-bisphosphate; Levanbiose; Cellodextrin; Maltodextrin; Sucrose 6'-phosphate; Maltose 6'-phosphate; (2,1-beta-D-Fructosyl)n; 6-Phospho-beta-D-glucosyl-(1,4)-D-glucose; 3-Ketosucrose; Levan; 1-alpha-D-[(1->4)-alpha-D-Glucosyl](n-1)-alpha-D-glucopyranoside; Sucrose 6-phosphate; alpha-Maltose 1-phosphate

[Modules complete in this genome]
  Glycogen degradation, glycogen => glucose-6P (M00855)
  Glycogen biosynthesis, glucose-1P => glycogen/starch (M00854)

[Related pathways]
  Glycolysis / Gluconeogenesis; Amino sugar and nucleotide sugar metabolism
